Drug metabolism - cytochrome P450 in Jutongia hominis
Subsystem of 2763664.3 (emmamglass/ProbioticsAndWomensHealth), a genome-scale metabolic model of Jutongia hominis. It holds 3 reactions and 1 gene.
The model file names no subsystems; reactions are grouped by the subsystem or pathway that their identifiers have in BiGG, VMH, KEGG or MetaCyc, so a group may be only a fragment of its pathway.
Identifiers like fsu:Fisuc_1458 are KEGG genes, often of other species, which seem to stand in for this genome's matching genes.

1. 2-phenyl-1,3-propanediol monocarbamate:NAD+ oxidoreductase (rxn11834_c), EC 1.1.1.1
   2-Phenyl-1,3-propanediol monocarbamate + NAD <-> 3-Carbamoyl-2-phenylpropionaldehyde + NADH + H+  (cytosol)
   Genes: fsu:Fisuc_1458

2. 4-hydroxy-5-phenyltetrahydro-1,3-oxazin-2-one:NAD+ oxidoreductase (rxn11838_c), EC 1.1.1.1
   4-Hydroxy-5-phenyltetrahydro-1,3-oxazin-2-one + NAD -> 5-Phenyl-1,3-oxazinane-2,4-dione + NADH + H+  (cytosol)
   Genes: fsu:Fisuc_1458

3. alcophosphamide:NAD+ oxidoreductase (rxn11809_c), EC 1.1.1.1
   Aldophosphamide + NADH + H+ <-> Alcophosphamide + NAD  (cytosol)
   Genes: fsu:Fisuc_1458